Purine biosynthesis in Berryella intestinalis 68-1-3

Genome GCF_000814825.1 (Actinomycetota); 14 of 20 orthologous groups present.

- PurF, Glutamine phosphoribosylpyrophosphate amidotransferase (COG0034; EC 2.4.2.14): JI75_RS05640 (WP_052241636.1, 498 aa)
  5-phospho-beta-D-ribosylamine + L-glutamate + diphosphate = 5-phospho-alpha-D-ribose 1-diphosphate + L-glutamine + H2O
- PurD, Phosphoribosylamine-glycine ligase (COG0151; EC 6.3.4.13): JI75_RS00150 (WP_039687851.1, 430 aa)
  5-phospho-beta-D-ribosylamine + glycine + ATP = N(1)-(5-phospho-beta-D-ribosyl)glycinamide + ADP + phosphate + H(+)
- PurN, Folate-dependent phosphoribosylglycinamide formyltransferase (COG0299; EC 2.1.2.2): JI75_RS05630 (WP_039689428.1, 204 aa)
  N(1)-(5-phospho-beta-D-ribosyl)glycinamide + (6R)-10-formyltetrahydrofolate = N(2)-formyl-N(1)-(5-phospho-beta-D-ribosyl)glycinamide + (6S)-5,6,7,8-tetrahydrofolate + H(+)
- PurL1, Phosphoribosylformylglycinamidine (FGAM) synthase, synthetase domain (COG0046; EC 6.3.5.3): JI75_RS00405 (WP_039687930.1, 1236 aa)
  N(2)-formyl-N(1)-(5-phospho-beta-D-ribosyl)glycinamide + L-glutamine + ATP + H2O = 2-formamido-N(1)-(5-O-phospho-beta-D-ribosyl)acetamidine + L-glutamate + ADP + phosphate + H(+)
- PurL2, Phosphoribosylformylglycinamidine (FGAM) synthase, glutamine amidotransferase domain (COG0047; EC 6.3.5.3): JI75_RS00405 (WP_039687930.1, 1236 aa)
  N(2)-formyl-N(1)-(5-phospho-beta-D-ribosyl)glycinamide + L-glutamine + ATP + H2O = 2-formamido-N(1)-(5-O-phospho-beta-D-ribosyl)acetamidine + L-glutamate + ADP + phosphate + H(+)
- PurM, Phosphoribosylaminoimidazole (AIR) synthetase (COG0150; EC 6.3.3.1): JI75_RS05635 (WP_039689430.1, 362 aa)
  2-formamido-N(1)-(5-O-phospho-beta-D-ribosyl)acetamidine + ATP = 5-amino-1-(5-phospho-beta-D-ribosyl)imidazole + ADP + phosphate + H(+)
- PurE, Phosphoribosylcarboxyaminoimidazole (NCAIR) mutase (COG0041; EC 5.4.99.18): JI75_RS00165 (WP_039687855.1, 154 aa)
  5-carboxyamino-1-(5-phospho-D-ribosyl)imidazole + H(+) = 5-amino-1-(5-phospho-D-ribosyl)imidazole-4-carboxylate
- PurC, Phosphoribosylaminoimidazole-succinocarboxamide (SAICAR) synthase (COG0152; EC 6.3.2.6): JI75_RS07610 (WP_039689995.1, 290 aa)
  5-amino-1-(5-phospho-D-ribosyl)imidazole-4-carboxylate + L-aspartate + ATP = (2S)-2-[5-amino-1-(5-phospho-beta-D-ribosyl)imidazole-4-carboxamido]succinate + ADP + phosphate + 2 H(+)
- PurB, Adenylosuccinate lyase (COG0015; EC 4.3.2.2): JI75_RS07635 (WP_039690001.1, 449 aa)
  (1) N(6)-(1,2-dicarboxyethyl)-AMP = fumarate + AMP. (2) (2S)-2-[5-amino-1-(5-phospho-beta-D-ribosyl)imidazole-4-carboxamido]succinate = 5-amino-1-(5-phospho-beta-D-ribosyl)imidazole-4-carboxamide + fumarate
- PurH, Phosphoribosylaminoimidazolecarboxamide formyltransferase (AICAR transformylase) (COG0138; EC 2.1.2.3): JI75_RS05620 (WP_039689423.1, 531 aa)
  (6R)-10-formyltetrahydrofolate + 5-amino-1-(5-phospho-beta-D-ribosyl)imidazole-4-carboxamide = 5-formamido-1-(5-phospho-D-ribosyl)imidazole-4-carboxamide + (6S)-5,6,7,8-tetrahydrofolate
- PurA, Adenylosuccinate synthase (COG0104; EC 6.3.4.4): JI75_RS00145 (WP_039687848.1, 441 aa)
  IMP + L-aspartate + GTP = N(6)-(1,2-dicarboxyethyl)-AMP + GDP + phosphate + 2 H(+)
- GuaB, IMP dehydrogenase/GMP reductase (COG0516; EC 1.1.1.205): JI75_RS08295 (WP_039690120.1, 506 aa)
  IMP + NAD(+) + H2O = XMP + NADH + H(+)
- GuaA1, GMP synthase, glutamine amidotransferase domain (COG0518; EC 6.3.5.2): JI75_RS04135 (WP_039688983.1, 530 aa)
  XMP + L-glutamine + ATP + H2O = GMP + L-glutamate + AMP + diphosphate + 2 H(+)
- GuaA2, GMP synthase, PP-ATPase domain/subunit (COG0519; EC 6.3.5.2): JI75_RS04135 (WP_039688983.1, 530 aa)
  XMP + L-glutamine + ATP + H2O = GMP + L-glutamate + AMP + diphosphate + 2 H(+)
Not found in this genome: PurT (COG0027), PurU (COG0788), PurS (COG1828), PurK (COG0026), PurP (COG1759), PurO (COG3363)
